MapMan bin: Protein translocation > peroxisome > importomer translocation system > receptor export system > Pex1-Pex6 subcomplex
Species: Cucumis sativus
Database: MapMan bin assignment (MapMan store resource 536)
Identifier: 23.4.1.5.1
Parent bin: Protein translocation > peroxisome > importomer translocation system > receptor export system
Child terms with annotated genes: Protein translocation > peroxisome > importomer translocation system > receptor export system > Pex1-Pex6 subcomplex > component Pex1 (1); Protein translocation > peroxisome > importomer translocation system > receptor export system > Pex1-Pex6 subcomplex > component Pex6 (1)

Protein translocation > peroxisome > importomer translocation system > receptor export system > Pex1-Pex6 subcomplex > component Pex1 (1):
csav3_1g046740

Protein translocation > peroxisome > importomer translocation system > receptor export system > Pex1-Pex6 subcomplex > component Pex6 (1):
- csav3_7g028910
